KDO(2)-lipid A biosynthesis in Stappia indica

Class: Glycolipid biosynthesis. Proteins placed by automatic annotation (unreviewed entries).

Other members. Genes: acpP (SAMN05421512_113107, A0A285TMT3)
